Reactions with no subsystem in Beggiatoa leptomitiformis D 402
Subsystem of EMBL GEMs Beggiatoa leptomitiformis D 402, a genome-scale metabolic model of Beggiatoa leptomitiformis D 402. It holds 14 reactions and 14 genes.

1. Oxygen Independent coproporphyrinogen-III oxidase
   2 S-Adenosyl-L-methionine + Coproporphyrinogen III + 2 NADPH + 2 Ferredoxin (oxidized form 4:2) → 2 CO2 + 2 5'-Deoxyadenosine + 2 H+ + 2 L-Methionine + 2 NADP+ + Protoporphyrinogen IX + 2 Ferredoxin (reduced form 4:2)  (cytosol)
   Genes: WP_062148745.1

2. Biomass reaction
   0.000215957 10-Formyltetrahydrofolate + 0.497466 L-Alanine + 0.000215957 S-Adenosyl-L-methionine + 0.286451 L-Arginine + 0.233442 L-Asparagine + 0.233442 L-Aspartate + 52.4155 ATP + 0.00504062 Calcium + 0.00504062 Chloride + 0.000557809 CoA + 9.68419e-05 Co2+ + 0.129292 CTP + 0.000686609 Cu2+ + 0.0886878 L-Cysteine + 0.0253397 DATP + 0.0261638 DCTP + 0.0261638 DGTP + 0.0253397 DTTP + 0.000215957 FAD + 0.00650293 Fe2+ + 0.00756142 Fe3+ + 0.254849 L-Glutamine + 0.254849 L-Glutamate + 0.59329 Glycine + 0.208303 GTP + 47.0666 H2O + 0.0917461 L-Histidine + 0.281354 L-Isoleucine + 0.189029 Potassium + 0.436303 L-Leucine + 0.332324 L-Lysine + 0.148832 L-Methionine + 0.00840103 Magnesium + 0.000215957 5,10-Methylenetetrahydrofolate + 0.000669178 Mn2+ + 9.68419e-05 Menaquinol 8 + 0.00177318 NAD+ + 0.000432883 NADP+ + 0.179414 L-Phenylalanine + 0.214074 L-Proline + 0.000215957 Pyridoxal 5'-phosphate + 0.000215957 Riboflavin + 0.208977 L-Serine + 0.004201 Sulfate + 0.000215957 5,6,7,8-Tetrahydrofolate + 0.000215957 Thiamine diphosphate + 0.245675 L-Threonine + 0.0550478 L-Tryptophan + 0.133541 L-Tyrosine + 0.0968419 Undecaprenyl-diphospho-N-acetylmuramoyl-(N-acetylglucosamine)-L-ala-D-glu-meso-2,6-diaminopimeloyl-D-ala-D-ala + 0.139553 UTP + 0.409798 L-Valine + 0.000330231 Zinc → 52.2462 ADP + 52.2462 H+ + 52.242 Phosphate + 0.749462 Diphosphate  (cytosol)

3. CYSS2, EC 2.5.1.47
   O-Acetyl-L-serine + Thiosulfate → Acetate + S-Sulfo-L-cysteine  (cytosol)
   Genes: WP_062155087.1

4. Flavodoxin reductase (NADPH), EC 1.19.1.1, 1.19.1.
   H+ + NADPH + Flavodoxin (oxidized) - obsolete → NADP+ + Flavodoxin (reduced) - obsolete  (cytosol)
   Genes: WP_062149134.1 and WP_062149252.1

5. Glutaredoxin reductase, EC 1.8.4.2
   Glutaredoxin (oxidized) + 2 Reduced glutathione → Glutaredoxin (reduced) + Oxidized glutathione  (cytosol)
   Genes: WP_062150016.1 or WP_062153090.1

6. Glutathione peroxidase
   Oxidized glutathione + 2 H2O ⇌ 2 Reduced glutathione + Hydrogen peroxide  (extracellular space)
   Genes: WP_062149715.1

7. Acetohydroxy acid isomeroreductase, EC 1.1.1.86
   (S)-2-Acetolactate + H+ + NADPH → (R)-2,3-Dihydroxy-3-methylbutanoate + NADP+  (cytosol)
   Genes: WP_062155564.1

8. 3-ketoacyl-CoA thiolase, EC 2.3.1.9
   3-Oxohexanoyl-CoA + CoA → Acetyl-CoA + Butanoyl-CoA  (cytosol)
   Genes: WP_062149035.1

9. Hydroxymethylglutaryl CoA synthase (ir), EC 2.3.3.10
   Acetoacetyl-CoA + Acetyl-CoA + H2O → CoA + H+ + Hydroxymethylglutaryl CoA  (cytosol)

10. Nicotinate phosphoribosyltransferase
   Nicotinate D-ribonucleotide + Diphosphate ⇌ H+ + Nicotinate + 5-Phospho-alpha-D-ribose 1-diphosphate  (cytosol)
   Genes: WP_062153066.1

11. OP4ENH3, EC 4.2.1.80
   H2O + 2-Oxopent-4-enoate → 4-Hydroxy-2-oxopentanoate  (cytosol)
   Genes: WP_062147869.1

12. HOPNTAL3, EC 4.1.3.39
   4-Hydroxy-2-oxopentanoate → Acetaldehyde + Pyruvate  (cytosol)
   Genes: WP_062147864.1

13. L-alanine dehydrogenase, EC 1.4.1.1
   H+ + NADH + Ammonium + Pyruvate → L-Alanine + H2O + NAD+  (cytosol)
   Genes: WP_062151360.1

14. Phosphoglycerate mutase, EC 5.4.2.12
   3-Phospho-D-glycerate ⇌ D-Glycerate 2-phosphate  (cytosol)
   Genes: WP_083991448.1

Genes: WP_062151360.1, WP_062148745.1, WP_062155087.1, WP_062149134.1, WP_062149252.1, WP_062150016.1, WP_062153090.1, WP_062149715.1, WP_062147864.1, WP_062155564.1, WP_062149035.1, WP_062153066.1, WP_062147869.1, WP_083991448.1